ecModel_batch (Yeast-Species-GEMs, ec_Dekkera_bruxellensis_GEM): Biosynthesis of antibiotics (part 2 of 2)
Organism: Brettanomyces bruxellensis
359 reactions and 192 genes.

reaction | equation | compartment | EC | gene rule | PMID
isopentenyl-diphosphate D-isomerase | isopentenyl diphosphate → prenyl diphosphate(3-) | cytoplasm | 5.3.3.2 | IDI1 [A0A3F2XY94_DEKBR] | -
isopentenyl-diphosphate D-isomerase (reversible) | prenyl diphosphate(3-) → isopentenyl diphosphate | cytoplasm | 5.3.3.2 | IDI1 [A0A3F2XY94_DEKBR] | -
mevalonate kinase (ctp) (No1) | (R)-mevalonate + CTP + 1.9317e-06 prot_A0A3F2Y625 → (R)-5-phosphomevalonic acid + CDP + H+ | cytoplasm | - | ERG12 [A0A3F2Y625_DEKBR] | -
nucleoside diphosphate kinase (No1) | ATP + CDP + 1.3323e-07 prot_A0A3F2Y6K5 → ADP + CTP | cytoplasm | - | YNK1 [A0A3F2Y6K5_DEKBR] | -
mevalonate kinase (gtp) (No1) | (R)-mevalonate + GTP + 1.9317e-06 prot_A0A3F2Y625 → (R)-5-phosphomevalonic acid + GDP + H+ | cytoplasm | - | ERG12 [A0A3F2Y625_DEKBR] | -
acetyl-CoA C-acetyltransferase (reversible) | acetoacetyl-CoA + CoA → 2 acetyl-CoA | cytoplasm | 2.3.1.9 | ERG10 [A0A3F2Y8B3_DEKBR] | -
aldehyde dehydrogenase (isoamyl alcohol, NAD) (No1) | 3-methylbutanal + H+ + NADH + 8.0515e-06 prot_A0A3F2XYX7 → isoamylol + NAD | cytoplasm | - | SFA1 [A0A3F2XYX7_DEKBR] | -
acetyl-CoA C-acyltransferase (palmitoyl-CoA) | 3-oxooctadecanoyl-CoA + CoA → acetyl-CoA + palmitoyl-CoA | peroxisome | 2.3.1.16 | POT1 [A0A3F2Y7V7_DEKBR] | -
citrate synthase, peroxisomal | acetyl-CoA + H2O + oxaloacetate → citrate + CoA + H+ | peroxisome | 2.3.3.16 | CIT2 [YCR005C] | -
acetyl-CoA C-acyltransferase (tetracosanoyl-CoA) | 3-oxohexacosanoyl-CoA + CoA → acetyl-CoA + tetracosanoyl-CoA | peroxisome | 2.3.1.16 | POT1 [A0A3F2Y7V7_DEKBR] | -
acetyl-CoA C-acyltransferase (myristoyl-CoA) | 3-oxopalmitoyl-CoA + CoA → acetyl-CoA + myristoyl-CoA | peroxisome | 2.3.1.16 | POT1 [A0A3F2Y7V7_DEKBR] | -
acetyl-CoA C-acyltransferase (lauroyl-CoA) | 3-oxotetradecanoyl-CoA + CoA → acetyl-CoA + lauroyl-CoA | peroxisome | 2.3.1.16 | POT1 [A0A3F2Y7V7_DEKBR] | -
acetyl-CoA C-acyltransferase (octanoyl-CoA) | 3-oxodecanoyl-CoA + CoA → acetyl-CoA + octanoyl-CoA | peroxisome | 2.3.1.16 | POT1 [A0A3F2Y7V7_DEKBR] | -
acetyl-CoA C-acyltransferase (decanoyl-CoA) | 3-oxolauroyl-CoA + CoA → acetyl-CoA + decanoyl-CoA | peroxisome | 2.3.1.16 | POT1 [A0A3F2Y7V7_DEKBR] | -
acetyl-CoA synthetase nuclear | acetate + ATP + CoA → acetyl-CoA + AMP + diphosphate | nucleus | 6.2.1.1 | ACS2 [YLR153C] | -
homocitrate synthase | 2-oxoglutarate + acetyl-CoA + H2O → CoA + H+ + homocitrate | nucleus | 2.3.3.14 | LYS21 [A0A3F2Y8A6_DEKBR] or LYS20 [YDL182W] | -
adenosine monophosphate deaminase | AMP + H+ + H2O → ammonium + IMP | cytoplasm | 3.5.4.6 | AMD1 [A0A3F2Y7K8_DEKBR] | -
mitochondrial alcohol dehydrogenase | acetaldehyde + H+ + NADH → ethanol + NAD | mitochondrion | 1.1.1.1 | ADH3 [A0A3F2XYU1_DEKBR] | -
aldehyde dehydrogenase (2-methylbutanol, NAD) | 2-methylbutanal + H+ + NADH → 2-methylbutanol + NAD | mitochondrion | 1.1.1.1 | ADH3 [A0A3F2XYU1_DEKBR] | -
aldehyde dehydrogenase (2-phenylethanol, NAD) | H+ + NADH + phenylacetaldehyde → 2-phenylethanol + NAD | mitochondrion | 1.1.1.1 | ADH3 [A0A3F2XYU1_DEKBR] | -
aldehyde dehydrogenase (2-phenylethanol, NADP) | H+ + NADPH + phenylacetaldehyde → 2-phenylethanol + NADP(+) | cytoplasm | 1.1.1.2 | ADH7 [A0A3F2Y2F0_DEKBR] or ADH6 [YMR318C] | -
aldehyde dehydrogenase (acetylaldehyde, NAD) | acetaldehyde + H2O + NAD → acetate + 2 H+ + NADH | mitochondrion | 1.2.1.5 | ALD4 [YOR374W] | -
acetyl-CoA synthetase (No1) | acetate [mitochondrion] + ATP [mitochondrion] + CoA [mitochondrion] + 2.9551e-08 prot_A0A3F2Y0X7 [cytoplasm] → acetyl-CoA [mitochondrion] + AMP [mitochondrion] + diphosphate [mitochondrion] | several | - | ACS1 [A0A3F2Y0X7_DEKBR] | -
acetyl-CoA C-acetyltransferase | 2 acetyl-CoA → acetoacetyl-CoA + CoA | mitochondrion | 2.3.1.9 | ERG10 [A0A3F2Y8B3_DEKBR] | -
hydroxymethylglutaryl CoA synthase | acetoacetyl-CoA + acetyl-CoA + H2O → 3-hydroxy-3-methylglutaryl-CoA + CoA + H+ | mitochondrion | 2.3.3.10 | ERG13 [Dekkera_bruxellensis@Seq_1358] | -
acetyl-CoA C-acetyltransferase (reversible) | acetoacetyl-CoA + CoA → 2 acetyl-CoA | mitochondrion | 2.3.1.9 | ERG10 [A0A3F2Y8B3_DEKBR] | -
citrate synthase | acetyl-CoA + H2O + oxaloacetate → citrate + CoA + H+ | mitochondrion | 2.3.3.1 | CIT1 [A0A3F2Y8C1_DEKBR] | -
citrate to cis-aconitate(3-) | citrate → cis-aconitate + H2O | mitochondrion | 4.2.1.3 | ACO1 [YLR304C] | -
cis-aconitate(3-) to isocitrate | cis-aconitate + H2O → isocitrate | mitochondrion | 4.2.1.3 | ACO1 [YLR304C] | -
isocitrate dehydrogenase (NAD+) | isocitrate + NAD → 2-oxoglutarate + CO2 + NADH | mitochondrion | 1.1.1.41 | IDH1 [A0A3F2Y601_DEKBR] and IDH2 [A0A3F2XX50_DEKBR] | -
homocitrate synthase | 2-oxoglutarate + acetyl-CoA + H2O → CoA + H+ + homocitrate | mitochondrion | 2.3.3.14 | LYS21 [A0A3F2Y8A6_DEKBR] or LYS20 [YDL182W] | -
2-methylcitrate dehydratase | homocitrate → but-1-ene-1,2,4-tricarboxylic acid + H2O | mitochondrion | 4.2.1.36 | LYS4 [A0A3F2Y083_DEKBR] | -
2-methylcitrate dehydratase (reversible) | but-1-ene-1,2,4-tricarboxylic acid + H2O → homocitrate | mitochondrion | 4.2.1.36 | LYS4 [A0A3F2Y083_DEKBR] | -
homoacontinate hydratase (arm) | but-1-ene-1,2,4-tricarboxylic acid + H2O → pmet_r_0542 | mitochondrion | - | ACO2 [A0A3F2Y5B3_DEKBR] or LYS4 [A0A3F2Y083_DEKBR] | -
homoacontinate hydratase (No1) | pmet_r_0542 [mitochondrion] + 0.00037037 prot_A0A3F2Y5B3 [cytoplasm] → homoisocitrate [mitochondrion] | several | - | ACO2 [A0A3F2Y5B3_DEKBR] | -
homoisocitrate dehydrogenase | homoisocitrate + NAD → 2-oxoadipic acid + CO2 + H+ + NADH | mitochondrion | 1.1.1.87 | LYS12 [A0A3F2XZK5_DEKBR] | -
homoacontinate hydratase (reversible) (arm) | homoisocitrate → pmet_r_0542_REV | mitochondrion | - | ACO2 [A0A3F2Y5B3_DEKBR] or LYS4 [A0A3F2Y083_DEKBR] | -
homoacontinate hydratase (reversible) (No1) | 6.3131e-11 prot_A0A3F2Y5B3 [cytoplasm] + pmet_r_0542_REV [mitochondrion] → but-1-ene-1,2,4-tricarboxylic acid [mitochondrion] + H2O [mitochondrion] | several | - | ACO2 [A0A3F2Y5B3_DEKBR] | -
homoacontinate hydratase (reversible) (No2) | 6.3131e-11 prot_A0A3F2Y083 [cytoplasm] + pmet_r_0542_REV [mitochondrion] → but-1-ene-1,2,4-tricarboxylic acid [mitochondrion] + H2O [mitochondrion] | several | - | LYS4 [A0A3F2Y083_DEKBR] | -
homoacontinate hydratase (No2) | pmet_r_0542 [mitochondrion] + 0.00037037 prot_A0A3F2Y083 [cytoplasm] → homoisocitrate [mitochondrion] | several | - | LYS4 [A0A3F2Y083_DEKBR] | -
isoleucine transaminase (No1) | 2-oxoglutarate [mitochondrion] + L-isoleucine [mitochondrion] + 2.584e-07 prot_A0A3F2Y400 [cytoplasm] → (S)-3-methyl-2-oxopentanoate [mitochondrion] + L-glutamate [mitochondrion] | several | - | BAT1 [A0A3F2Y400_DEKBR] | -
isoleucine transaminase (reversible) (No1) | (S)-3-methyl-2-oxopentanoate [mitochondrion] + L-glutamate [mitochondrion] + 2.584e-07 prot_A0A3F2Y400 [cytoplasm] → 2-oxoglutarate [mitochondrion] + L-isoleucine [mitochondrion] | several | - | BAT1 [A0A3F2Y400_DEKBR] | -
L-erythro-4-hydroxyglutamate:2-oxoglutarate aminotransferase (No1) | 2-oxoglutarate [mitochondrion] + erythro-4-hydroxy-L-glutamic acid [mitochondrion] + 8.6266e-07 prot_A0A3F2XY64 [cytoplasm] → 4-hydroxy-2-oxoglutarate [mitochondrion] + L-glutamate [mitochondrion] | several | - | AAT1 [A0A3F2XY64_DEKBR] | -
acteylornithine transaminase | 2-acetamido-5-oxopentanoate + L-glutamate → 2-oxoglutarate + N(2)-acetyl-L-ornithine | mitochondrion | 2.6.1.11 | ARG8 [A0A3F2Y696_DEKBR] | -
leucine transaminase (No1) | 2-oxoglutarate [mitochondrion] + L-leucine [mitochondrion] + 3.0933e-07 prot_A0A3F2Y400 [cytoplasm] → 4-methyl-2-oxopentanoate [mitochondrion] + L-glutamate [mitochondrion] | several | - | BAT1 [A0A3F2Y400_DEKBR] | -
leucine transaminase (reversible) (No1) | 4-methyl-2-oxopentanoate [mitochondrion] + L-glutamate [mitochondrion] + 2.584e-07 prot_A0A3F2Y400 [cytoplasm] → 2-oxoglutarate [mitochondrion] + L-leucine [mitochondrion] | several | - | BAT1 [A0A3F2Y400_DEKBR] | -
oxoglutarate dehydrogenase (lipoamide) (No1) | 2-oxoglutarate [mitochondrion] + H+ [mitochondrion] + lipoamide [mitochondrion] + 4.2801e-07 prot_A0A3F2XZK2 [cytoplasm] + 4.2801e-07 prot_A0A3F2Y5R0 [cytoplasm] + 4.2801e-07 prot_A0A3F2Y993 [cytoplasm] → CO2 [mitochondrion] + S(8)-succinyldihydrolipoamide [mitochondrion] | several | - | KGD2 [A0A3F2XZK2_DEKBR] and LPD1 [A0A3F2Y993_DEKBR] and KGD1 [A0A3F2Y5R0_DEKBR] | -
oxoglutarate dehydrogenase (dihydrolipoamide S-succinyltransferase) (No1) | CoA [mitochondrion] + S(8)-succinyldihydrolipoamide [mitochondrion] + 3.0899e-07 prot_A0A3F2XZK2 [cytoplasm] + 3.0899e-07 prot_A0A3F2Y5R0 [cytoplasm] + 3.0899e-07 prot_A0A3F2Y993 [cytoplasm] → dihydrolipoamide [mitochondrion] + succinyl-CoA [mitochondrion] | several | - | KGD2 [A0A3F2XZK2_DEKBR] and LPD1 [A0A3F2Y993_DEKBR] and KGD1 [A0A3F2Y5R0_DEKBR] | -
glycine-cleavage complex (lipoamide) (No1) | dihydrolipoamide [mitochondrion] + NAD [mitochondrion] + 3.0899e-07 prot_A0A3F2XZK2 [cytoplasm] + 3.0899e-07 prot_A0A3F2Y5R0 [cytoplasm] + 3.0899e-07 prot_A0A3F2Y993 [cytoplasm] → H+ [mitochondrion] + lipoamide [mitochondrion] + NADH [mitochondrion] | several | - | KGD2 [A0A3F2XZK2_DEKBR] and LPD1 [A0A3F2Y993_DEKBR] and KGD1 [A0A3F2Y5R0_DEKBR] | -
succinate-CoA ligase (ADP-forming) (No1) | ADP [mitochondrion] + phosphate [mitochondrion] + succinyl-CoA [mitochondrion] + 1.382e-06 prot_A0A3F2Y5A0 [cytoplasm] + 1.382e-06 prot_A0A3F2Y948 [cytoplasm] → ATP [mitochondrion] + CoA [mitochondrion] + succinate [mitochondrion] | several | - | LSC2 [A0A3F2Y948_DEKBR] and LSC1 [A0A3F2Y5A0_DEKBR] | -
succinate dehydrogenase (ubiquinone-6) (arm) | succinate + ubiquinone-6 → pmet_r_1021 | mitochondrion | - | (SDH4 [A0A3F2Y9L1_DEKBR] and YJL045W and SDH3 [A0A3F2Y880_DEKBR] and SDH2 [A0A3F2XZ24_DEKBR]) or (SDH4 [A0A3F2Y9L1_DEKBR] and SDH3 [A0A3F2Y880_DEKBR] and SDH1 [A0A3F2XZ79_DEKBR] and SDH2 [A0A3F2XZ24_DEKBR]) or (SHH4 [YLR164W] and YJL045W and SDH3 [A0A3F2Y880_DEKBR] and SDH2 [A0A3F2XZ24_DEKBR]) | -
succinate dehydrogenase (ubiquinone-6) (No1) | pmet_r_1021 [mitochondrion] + 1.0684e-06 prot_A0A3F2XZ24 [cytoplasm] + 1.0684e-06 prot_A0A3F2Y880 [cytoplasm] + 1.0684e-06 prot_A0A3F2Y9L1 [cytoplasm] → fumarate [mitochondrion] + ubiquinol-6 [mitochondrion] | several | - | SDH4 [A0A3F2Y9L1_DEKBR] and SDH3 [A0A3F2Y880_DEKBR] and SDH2 [A0A3F2XZ24_DEKBR] | -
fumarase | fumarate + H2O → (S)-malate | mitochondrion | 4.2.1.2 | FUM1 [A0A3F2XWP0_DEKBR] | -
fumarase (reversible) | (S)-malate → fumarate + H2O | mitochondrion | 4.2.1.2 | FUM1 [A0A3F2XWP0_DEKBR] | -
succinate dehydrogenase (ubiquinone-6) (reversible) (arm) | fumarate + ubiquinol-6 → pmet_r_1021_REV | mitochondrion | - | (SDH4 [A0A3F2Y9L1_DEKBR] and YJL045W and SDH3 [A0A3F2Y880_DEKBR] and SDH2 [A0A3F2XZ24_DEKBR]) or (SDH4 [A0A3F2Y9L1_DEKBR] and SDH3 [A0A3F2Y880_DEKBR] and SDH1 [A0A3F2XZ79_DEKBR] and SDH2 [A0A3F2XZ24_DEKBR]) or (SHH4 [YLR164W] and YJL045W and SDH3 [A0A3F2Y880_DEKBR] and SDH2 [A0A3F2XZ24_DEKBR]) | -
succinate dehydrogenase (ubiquinone-6) (reversible) (No1) | 3.4897e-06 prot_A0A3F2XZ24 [cytoplasm] + 3.4897e-06 prot_A0A3F2Y880 [cytoplasm] + 3.4897e-06 prot_A0A3F2Y9L1 [cytoplasm] + pmet_r_1021_REV [mitochondrion] → succinate [mitochondrion] + ubiquinone-6 [mitochondrion] | several | - | SDH4 [A0A3F2Y9L1_DEKBR] and SDH3 [A0A3F2Y880_DEKBR] and SDH2 [A0A3F2XZ24_DEKBR] | -
succinate dehydrogenase (ubiquinone-6) (reversible) (No2) | 3.4897e-06 prot_A0A3F2XZ24 [cytoplasm] + 3.4897e-06 prot_A0A3F2Y880 [cytoplasm] + 3.4897e-06 prot_A0A3F2Y9L1 [cytoplasm] + 3.4897e-06 prot_A0A3F2XZ79 [cytoplasm] + pmet_r_1021_REV [mitochondrion] → succinate [mitochondrion] + ubiquinone-6 [mitochondrion] | several | - | SDH4 [A0A3F2Y9L1_DEKBR] and SDH3 [A0A3F2Y880_DEKBR] and SDH1 [A0A3F2XZ79_DEKBR] and SDH2 [A0A3F2XZ24_DEKBR] | -
succinate dehydrogenase (ubiquinone-6) (reversible) (No3) | 3.4897e-06 prot_A0A3F2XZ24 [cytoplasm] + 3.4897e-06 prot_A0A3F2Y880 [cytoplasm] + pmet_r_1021_REV [mitochondrion] → succinate [mitochondrion] + ubiquinone-6 [mitochondrion] | several | - | SDH3 [A0A3F2Y880_DEKBR] and SDH2 [A0A3F2XZ24_DEKBR] | -
malate dehydrogenase (No1) | (S)-malate [mitochondrion] + NAD [mitochondrion] + 2.4345e-07 prot_A0A3F2Y972 [cytoplasm] → H+ [mitochondrion] + NADH [mitochondrion] + oxaloacetate [mitochondrion] | several | - | MDH1 [A0A3F2Y972_DEKBR] | -
aspartate transaminase (No1) | L-glutamate [mitochondrion] + oxaloacetate [mitochondrion] + 4.1459e-07 prot_A0A3F2XY64 [cytoplasm] → 2-oxoglutarate [mitochondrion] + L-aspartate [mitochondrion] | several | - | AAT1 [A0A3F2XY64_DEKBR] | -
valine transaminase, mitochondiral (No1) | 2-oxoglutarate [mitochondrion] + L-valine [mitochondrion] + 2.2474e-07 prot_A0A3F2Y400 [cytoplasm] → 3-methyl-2-oxobutanoate [mitochondrion] + L-glutamate [mitochondrion] | several | - | BAT1 [A0A3F2Y400_DEKBR] | -
valine transaminase, mitochondiral (reversible) (No1) | 3-methyl-2-oxobutanoate [mitochondrion] + L-glutamate [mitochondrion] + 2.584e-07 prot_A0A3F2Y400 [cytoplasm] → 2-oxoglutarate [mitochondrion] + L-valine [mitochondrion] | several | - | BAT1 [A0A3F2Y400_DEKBR] | -
N-acteylglutamate synthase (No1) | acetyl-CoA [mitochondrion] + L-glutamate [mitochondrion] + 0.0012626 prot_A0A3F2Y298 [cytoplasm] → CoA [mitochondrion] + H+ [mitochondrion] + N-acetyl-L-glutamate [mitochondrion] | several | - | ARG2 [A0A3F2Y298_DEKBR] | -
acetylglutamate kinase | ATP + N-acetyl-L-glutamate → ADP + N-acetyl-L-gamma-glutamyl phosphate | mitochondrion | 1.2.1.38, 2.7.2.8 | ARG5,6 [Dekkera_bruxellensis@Seq_1919] | -
N-acetyl-g-glutamyl-phosphate reductase | H+ + N-acetyl-L-gamma-glutamyl phosphate + NADPH → 2-acetamido-5-oxopentanoate + NADP(+) + phosphate | mitochondrion | 1.2.1.38, 2.7.2.8 | ARG5,6 [Dekkera_bruxellensis@Seq_1919] | -
aldehyde dehydrogenase (acetylaldehyde, NADP) | acetaldehyde + H2O + NADP(+) → acetate + 2 H+ + NADPH | mitochondrion | 1.2.1.5 | ALD5 [Dekkera_bruxellensis@Seq_1901] or ALD4 [YOR374W] | -
aldehyde dehydrogenase (indole-3-acetaldehyde, NADP) | H2O + indol-3-ylacetaldehyde + NADP(+) → 2 H+ + indole-3-acetate + NADPH | mitochondrion | 1.2.1.5 | ALD5 [Dekkera_bruxellensis@Seq_1901] or ALD4 [YOR374W] | -
isocitrate dehydrogenase | isocitrate + NADP(+) → 2-oxoglutarate + CO2 + NADPH | mitochondrion | 1.1.1.42 | IDP1 [A0A3F2Y9Z0_DEKBR] | -
N-acteylglutamate synthase (reversible) (No1) | CoA [mitochondrion] + H+ [mitochondrion] + N-acetyl-L-glutamate [mitochondrion] + 0.00035613 prot_A0A3F2Y298 [cytoplasm] → acetyl-CoA [mitochondrion] + L-glutamate [mitochondrion] | several | - | ARG2 [A0A3F2Y298_DEKBR] | -
malate dehydrogenase (reversible) (No1) | H+ [mitochondrion] + NADH [mitochondrion] + oxaloacetate [mitochondrion] + 2.2844e-09 prot_A0A3F2Y972 [cytoplasm] → (S)-malate [mitochondrion] + NAD [mitochondrion] | several | - | MDH1 [A0A3F2Y972_DEKBR] | -
succinate dehydrogenase (ubiquinone-6) (No2) | pmet_r_1021 [mitochondrion] + 1.0684e-06 prot_A0A3F2XZ24 [cytoplasm] + 1.0684e-06 prot_A0A3F2Y880 [cytoplasm] + 1.0684e-06 prot_A0A3F2Y9L1 [cytoplasm] + 1.0684e-06 prot_A0A3F2XZ79 [cytoplasm] → fumarate [mitochondrion] + ubiquinol-6 [mitochondrion] | several | - | SDH4 [A0A3F2Y9L1_DEKBR] and SDH3 [A0A3F2Y880_DEKBR] and SDH1 [A0A3F2XZ79_DEKBR] and SDH2 [A0A3F2XZ24_DEKBR] | -
succinate dehydrogenase (ubiquinone-6) (No3) | pmet_r_1021 [mitochondrion] + 1.0684e-06 prot_A0A3F2XZ24 [cytoplasm] + 1.0684e-06 prot_A0A3F2Y880 [cytoplasm] → fumarate [mitochondrion] + ubiquinol-6 [mitochondrion] | several | - | SDH3 [A0A3F2Y880_DEKBR] and SDH2 [A0A3F2XZ24_DEKBR] | -
cis-aconitate(3-) to isocitrate (reversible) | isocitrate → cis-aconitate + H2O | mitochondrion | 4.2.1.3 | ACO1 [YLR304C] | -
citrate to cis-aconitate(3-) (reversible) | cis-aconitate + H2O → citrate | mitochondrion | 4.2.1.3 | ACO1 [YLR304C] | -
aldehyde dehydrogenase (indole-3-acetaldehyde, NAD) | H2O + indol-3-ylacetaldehyde + NAD → 2 H+ + indole-3-acetate + NADH | mitochondrion | 1.2.1.5 | ALD4 [YOR374W] | -
aldehyde dehydrogenase (isoamyl alcohol, NAD) | 3-methylbutanal + H+ + NADH → isoamylol + NAD | mitochondrion | 1.1.1.1 | ADH3 [A0A3F2XYU1_DEKBR] | -
aldehyde dehydrogenase (isobutyl alcohol, NAD) | H+ + isobutyraldehyde + NADH → isobutanol + NAD | mitochondrion | 1.1.1.1 | ADH3 [A0A3F2XYU1_DEKBR] | -
aldehyde dehydrogenase (tryptophol, NAD) | H+ + indol-3-ylacetaldehyde + NADH → NAD + tryptophol | mitochondrion | 1.1.1.1 | ADH3 [A0A3F2XYU1_DEKBR] | -
Aminobutyraldehyde dehydrogenase | 4-aminobutanal + H2O + NAD → gamma-aminobutyrate + 2 H+ + NADH | mitochondrion | 1.2.1.5 | ALD4 [YOR374W] | -
C-s24 sterol reductase | ergosta-5,7,22,24(28)-tetraen-3beta-ol + H+ + NADPH → ergosterol + NADP(+) | endoplasmic reticulum | 1.3.1.71 | ERG4 [A0A3F2Y183_DEKBR] | -
cysteine synthase | hydrogen sulfide + O-acetyl-L-serine → acetate + H+ + L-cysteine | cytoplasm | 2.5.1.47, 2.5.1.49 | MET17 [A0A3F2Y4X3_DEKBR] | -
isocitrate dehydrogenase (NADP+), peroxisomal | isocitrate + NADP(+) → 2-oxoglutarate + CO2 + NADPH | peroxisome | 1.1.1.42 | IDP3 [YNL009W] | -
aspartate transaminase (No1) | 2-oxoglutarate [peroxisome] + L-aspartate [peroxisome] + 5.2411e-07 prot_A0A3F2Y338 [cytoplasm] → L-glutamate [peroxisome] + oxaloacetate [peroxisome] | several | - | AAT2 [A0A3F2Y338_DEKBR] | -
tyrosine transaminase (No1) | 3-(4-hydroxyphenyl)pyruvate [peroxisome] + L-glutamate [peroxisome] + 4.1459e-07 prot_A0A3F2Y338 [cytoplasm] → 2-oxoglutarate [peroxisome] + L-tyrosine [peroxisome] | several | - | AAT2 [A0A3F2Y338_DEKBR] | -
L-erythro-4-hydroxyglutamate:2-oxoglutarate aminotransferase (No1) | 2-oxoglutarate [peroxisome] + erythro-4-hydroxy-L-glutamic acid [peroxisome] + 8.6266e-07 prot_A0A3F2Y338 [cytoplasm] → 4-hydroxy-2-oxoglutarate [peroxisome] + L-glutamate [peroxisome] | several | - | AAT2 [A0A3F2Y338_DEKBR] | -
aspartate transaminase (reversible) (No1) | L-glutamate [peroxisome] + oxaloacetate [peroxisome] + 4.1459e-07 prot_A0A3F2Y338 [cytoplasm] → 2-oxoglutarate [peroxisome] + L-aspartate [peroxisome] | several | - | AAT2 [A0A3F2Y338_DEKBR] | -
malate dehydrogenase, peroxisomal (reversible) | H+ + NADH + oxaloacetate → (S)-malate + NAD | peroxisome | 1.1.1.37 | MDH3 [A0A3F2XXK8_DEKBR] | -
malate dehydrogenase, peroxisomal | (S)-malate + NAD → H+ + NADH + oxaloacetate | peroxisome | 1.1.1.37 | MDH3 [A0A3F2XXK8_DEKBR] | -
L-allo-threonine aldolase | L-allothreonine → acetaldehyde + L-glycine | cytoplasm | 4.1.2.48 | GLY1 [A0A3F2Y2S5_DEKBR] | -
L-hydroxyproline reductase (NADP) | 1-pyrroline-3-hydroxy-5-carboxylic acid + 2 H+ + NADPH → L-proline + NADP(+) | cytoplasm | 1.5.1.2 | PRO3 [A0A3F2Y273_DEKBR] | -
ornithine carbamoyltransferase | carbamoyl phosphate + ornithine → H+ + L-citrulline + phosphate | cytoplasm | 2.1.3.3 | ARG3 [A0A3F2XXJ9_DEKBR] | -
ornithine decarboxylase | H+ + ornithine → CO2 + putrescine | cytoplasm | 4.1.1.17 | SPE1 [A0A3F2Y2J4_DEKBR] | -
pyrroline-5-carboxylate reductase | 1-pyrroline-5-carboxylate + 2 H+ + NADPH → L-proline + NADP(+) | cytoplasm | 1.5.1.2 | PRO3 [A0A3F2Y273_DEKBR] | -
squalene epoxidase (NAD) | H+ + NADH + oxygen + squalene → (S)-2,3-epoxysqualene + H2O + NAD | endoplasmic reticulum | 1.14.14.17 | ERG1 [A0A3F2XYF9_DEKBR] | -
squalene epoxidase (NADP) | H+ + NADPH + oxygen + squalene → (S)-2,3-epoxysqualene + H2O + NADP(+) | endoplasmic reticulum | 1.14.14.17 | ERG1 [A0A3F2XYF9_DEKBR] | -
threonine aldolase | L-threonine → acetaldehyde + L-glycine | cytoplasm | 4.1.2.48 | GLY1 [A0A3F2Y2S5_DEKBR] | -
3-oxoacyl-ACP reductase (3-hydroxybutanoyl-ACP) | H+ + NADPH + acetoacetyl-ACP → NADP(+) + 3-hydroxybutanoyl-ACP | mitochondrion | 1.1.1.100 | OAR1 [A0A3F2Y763_DEKBR] | -
3-oxoacyl-ACP reductase (3-hydroxyhexanoyl-ACP) | H+ + NADPH + 3-oxo-hexanoyl-ACP → NADP(+) + 3-hydroxyhexanoyl-ACP | mitochondrion | 1.1.1.100 | OAR1 [A0A3F2Y763_DEKBR] | -
3-oxoacyl-ACP reductase (3-hydroxyoctanoyl-ACP) | H+ + NADPH + 3-oxo-octanoyl-ACP → NADP(+) + 3-hydroxyoctanoyl-ACP | mitochondrion | 1.1.1.100 | OAR1 [A0A3F2Y763_DEKBR] | -
acetyl-CoA C-acyltransferase (acetyl-CoA) | CoA + acetoacetyl-CoA → 2 acetyl-CoA | peroxisome | 2.3.1.16 | POT1 [A0A3F2Y7V7_DEKBR] | -
acetyl-CoA C-acyltransferase (butanoyl-CoA) | CoA + 3-oxohexanoyl-CoA → acetyl-CoA + butanoyl-CoA | peroxisome | 2.3.1.16 | POT1 [A0A3F2Y7V7_DEKBR] | -
acetyl-CoA C-acyltransferase (hexanoyl-CoA) | CoA + 3-oxooctanoyl-CoA → acetyl-CoA + hexanoyl-CoA | peroxisome | 2.3.1.16 | POT1 [A0A3F2Y7V7_DEKBR] | -
acetyl-CoA C-acyltransferase (stearoyl-CoA) | CoA + 3-oxoicosanoyl-CoA → acetyl-CoA + stearoyl-CoA | peroxisome | 2.3.1.16 | POT1 [A0A3F2Y7V7_DEKBR] | -
acetyl-CoA C-acyltransferase (icosanoyl-CoA) | CoA + 3-oxodocosanoyl-CoA → acetyl-CoA + icosanoyl-CoA | peroxisome | 2.3.1.16 | POT1 [A0A3F2Y7V7_DEKBR] | -
acetyl-CoA C-acyltransferase (docosanoyl-CoA) | CoA + 3-oxotetracosanoyl-CoA → acetyl-CoA + docosanoyl-CoA | peroxisome | 2.3.1.16 | POT1 [A0A3F2Y7V7_DEKBR] | -
acetyl-CoA C-acyltransferase (cis-tetradec-7-enoyl-CoA) | CoA + 3-oxo-cis-hexadec-9-enoyl-CoA → acetyl-CoA + cis-tetradec-7-enoyl-CoA | peroxisome | 2.3.1.16 | POT1 [A0A3F2Y7V7_DEKBR] | -
acetyl-CoA C-acyltransferase (cis-dodec-5-enoyl-CoA) | CoA + 3-oxo-cis-tetradec-7-enoyl-CoA → acetyl-CoA + cis-dodec-5-enoyl-CoA | peroxisome | 2.3.1.16 | POT1 [A0A3F2Y7V7_DEKBR] | -
acetyl-CoA C-acyltransferase (cis-dec-3-enoyl-CoA) | CoA + 3-oxo-cis-dodec-5-enoyl-CoA → acetyl-CoA + cis-dec-3-enoyl-CoA | peroxisome | 2.3.1.16 | POT1 [A0A3F2Y7V7_DEKBR] | -
acetyl-CoA C-acyltransferase (cis-hexadec-7-enoyl-CoA) | CoA + 3-oxo-cis-octadec-9-enoyl-CoA → acetyl-CoA + cis-hexadec-7-enoyl-CoA | peroxisome | 2.3.1.16 | POT1 [A0A3F2Y7V7_DEKBR] | -
acetyl-CoA C-acyltransferase (cis-tetradec-5-enoyl-CoA) | CoA + 3-oxo-cis-hexadec-7-enoyl-CoA → acetyl-CoA + cis-tetradec-5-enoyl-CoA | peroxisome | 2.3.1.16 | POT1 [A0A3F2Y7V7_DEKBR] | -
acetyl-CoA C-acyltransferase (cis-dodec-3-enoyl-CoA) | CoA + 3-oxo-cis-tetradec-5-enoyl-CoA → acetyl-CoA + cis-dodec-3-enoyl-CoA | peroxisome | 2.3.1.16 | POT1 [A0A3F2Y7V7_DEKBR] | -
2-oxo-4-methyl-3-carboxypentanoate decarboxylation (No1) | (2S)-2-isopropyl-3-oxosuccinate [mitochondrion] + H+ [mitochondrion] + 2.2474e-07 prot_A0A3F2Y400 [cytoplasm] → 4-methyl-2-oxopentanoate [mitochondrion] + CO2 [mitochondrion] | several | - | BAT1 [A0A3F2Y400_DEKBR] | -
acetolactate synthase (arm) | H+ + 2 pyruvate → pmet_r_0097 | mitochondrion | - | (ILV6 [A0A3F2XZB1_DEKBR] and ILV2 [A0A3F2Y878_DEKBR]) or ILV2 [A0A3F2Y878_DEKBR] | -
acetolactate synthase (No1) | 4.5914e-06 prot_A0A3F2XZB1 [cytoplasm] + 4.5914e-06 prot_A0A3F2Y878 [cytoplasm] + pmet_r_0097 [mitochondrion] → 2-acetyllactic acid [mitochondrion] + CO2 [mitochondrion] | several | - | ILV6 [A0A3F2XZB1_DEKBR] and ILV2 [A0A3F2Y878_DEKBR] | -
acetohydroxy acid isomeroreductase | 2-acetyllactic acid + H+ + NADPH → (R)-2,3-dihydroxy-3-methylbutanoate + NADP(+) | mitochondrion | 1.1.1.86 | ILV5 [A0A3F2Y1I7_DEKBR] | -
dihydroxy-acid dehydratase (2,3-dihydroxy-3-methylbutanoate) | (R)-2,3-dihydroxy-3-methylbutanoate → 3-methyl-2-oxobutanoate + H2O | mitochondrion | 4.2.1.9 | ILV3 [Dekkera_bruxellensis@Seq_4064] | -
acetolactate synthase (No2) | 4.5914e-06 prot_A0A3F2Y878 [cytoplasm] + pmet_r_0097 [mitochondrion] → 2-acetyllactic acid [mitochondrion] + CO2 [mitochondrion] | several | - | ILV2 [A0A3F2Y878_DEKBR] | -
adenylate kinase (arm) | AMP + ATP → pmet_r_0148 | cytoplasm | - | FAP7 [A0A3F2Y7H1_DEKBR] or ADK1 [A0A3F2Y2I8_DEKBR] | -
adenylate kinase (No1) | pmet_r_0148 + 3.1584e-07 prot_A0A3F2Y7H1 → 2 ADP | cytoplasm | - | FAP7 [A0A3F2Y7H1_DEKBR] | -
adenylate kinase (No2) | pmet_r_0148 + 3.1584e-07 prot_A0A3F2Y2I8 → 2 ADP | cytoplasm | - | ADK1 [A0A3F2Y2I8_DEKBR] | -
adenylate kinase (No1) | AMP [mitochondrion] + ATP [mitochondrion] + 2.3742e-06 prot_A0A3F2Y334 [cytoplasm] → 2 ADP [mitochondrion] | several | - | ADK2 [A0A3F2Y334_DEKBR] | -
adenylate kinase (GTP) (No1) | AMP [mitochondrion] + GTP [mitochondrion] + 2.3742e-06 prot_A0A3F2Y334 [cytoplasm] → ADP [mitochondrion] + GDP [mitochondrion] | several | - | ADK2 [A0A3F2Y334_DEKBR] | -
aldehyde dehydrogenase (2-phenylethanol, NAD) (No1) | H+ + NADH + phenylacetaldehyde + 8.0515e-06 prot_A0A3F2XYX7 → 2-phenylethanol + NAD | cytoplasm | - | SFA1 [A0A3F2XYX7_DEKBR] | -
formaldehyde dehydrogenase (No1) | formaldehyde + glutathione + NAD + 0.0010404 prot_A0A3F2XYX7 → H+ + NADH + S-formylglutathione | cytoplasm | - | SFA1 [A0A3F2XYX7_DEKBR] | -
hexokinase (D-fructose:ATP) (arm) | ATP + D-fructose → pmet_r_0533 | cytoplasm | - | YLR446W [A0A3F2YAF6_DEKBR] or HXK1 [YFR053C] or HXK2 [A0A3F2Y4Q4_DEKBR] | -
hexokinase (D-fructose:ATP) (No1) | pmet_r_0533 + 3.1222e-08 prot_A0A3F2YAF6 → ADP + D-fructose 6-phosphate + H+ | cytoplasm | - | YLR446W [A0A3F2YAF6_DEKBR] | -
hexokinase (D-fructose:ATP) (No2) | pmet_r_0533 + 3.1222e-08 prot_A0A3F2Y4Q4 → ADP + D-fructose 6-phosphate + H+ | cytoplasm | - | HXK2 [A0A3F2Y4Q4_DEKBR] | -
hexokinase (D-glucose:ATP) (arm) | ATP + D-glucose → pmet_r_0534 | cytoplasm | - | YLR446W [A0A3F2YAF6_DEKBR] or GLK1 [YCL040W] or HXK1 [YFR053C] or HXK2 [A0A3F2Y4Q4_DEKBR] | -
hexokinase (D-glucose:ATP) (No1) | 1.8618e-07 prot_A0A3F2YAF6 + pmet_r_0534 → ADP + D-glucose 6-phosphate + H+ | cytoplasm | - | YLR446W [A0A3F2YAF6_DEKBR] | -
hexokinase (D-glucose:ATP) (No2) | 1.8618e-07 prot_A0A3F2Y4Q4 + pmet_r_0534 → ADP + D-glucose 6-phosphate + H+ | cytoplasm | - | - | -
hexokinase (D-mannose:ATP) (arm) | ATP + D-mannose → pmet_r_0535 | cytoplasm | - | YLR446W [A0A3F2YAF6_DEKBR] or HXK1 [YFR053C] or HXK2 [A0A3F2Y4Q4_DEKBR] | -
hexokinase (D-mannose:ATP) (No1) | 1.8618e-07 prot_A0A3F2YAF6 + pmet_r_0535 → ADP + D-mannose 6-phosphate + H+ | cytoplasm | - | YLR446W [A0A3F2YAF6_DEKBR] | -
hexokinase (D-mannose:ATP) (No2) | 1.8618e-07 prot_A0A3F2Y4Q4 + pmet_r_0535 → ADP + D-mannose 6-phosphate + H+ | cytoplasm | - | HXK2 [A0A3F2Y4Q4_DEKBR] | -
L-threonine deaminase (No1) | L-threonine [mitochondrion] + 9.6787e-07 prot_A0A3F2Y558 [cytoplasm] → 2-oxobutanoate [mitochondrion] + ammonium [mitochondrion] | several | - | ILV1 [A0A3F2Y558_DEKBR] | -
2-aceto-2-hydroxybutanoate synthase (arm) | 2-oxobutanoate + H+ + pyruvate → pmet_r_0016 | mitochondrion | - | (ILV6 [A0A3F2XZB1_DEKBR] and ILV2 [A0A3F2Y878_DEKBR]) or ILV2 [A0A3F2Y878_DEKBR] | -
2-aceto-2-hydroxybutanoate synthase (No1) | pmet_r_0016 [mitochondrion] + 2.2957e-06 prot_A0A3F2XZB1 [cytoplasm] + 2.2957e-06 prot_A0A3F2Y878 [cytoplasm] → (S)-2-acetyl-2-hydroxybutanoate [mitochondrion] + CO2 [mitochondrion] | several | - | ILV6 [A0A3F2XZB1_DEKBR] and ILV2 [A0A3F2Y878_DEKBR] | -
ketol-acid reductoisomerase (2-aceto-2-hydroxybutanoate) | (S)-2-acetyl-2-hydroxybutanoate + H+ + NADPH → (2R,3R)-2,3-dihydroxy-3-methylpentanoate + NADP(+) | mitochondrion | 1.1.1.86 | ILV5 [A0A3F2Y1I7_DEKBR] | -
dihydroxy-acid dehydratase (2,3-dihydroxy-3-methylpentanoate) | (2R,3R)-2,3-dihydroxy-3-methylpentanoate → (S)-3-methyl-2-oxopentanoate + H2O | mitochondrion | 4.2.1.9 | ILV3 [Dekkera_bruxellensis@Seq_4064] | -
2-aceto-2-hydroxybutanoate synthase (No2) | pmet_r_0016 [mitochondrion] + 2.2957e-06 prot_A0A3F2Y878 [cytoplasm] → (S)-2-acetyl-2-hydroxybutanoate [mitochondrion] + CO2 [mitochondrion] | several | - | ILV2 [A0A3F2Y878_DEKBR] | -
lanosterol synthase (No1) | (S)-2,3-epoxysqualene + 7.5896e-10 prot_A0A3F2Y6E2 → lanosterol | cytoplasm | - | ERG7 [A0A3F2Y6E2_DEKBR] | -
cytochrome P450 lanosterol 14-alpha-demethylase (NADP) (No1) | 2 H+ + lanosterol + 3 NADPH + 3 oxygen + 8.1699e-05 prot_A0A3F2Y1L7 + 8.1699e-05 prot_A0A3F2Y7Q2 → 4,4-dimethyl-5alpha-cholesta-8,14,24-trien-3beta-ol + formate + 4 H2O + 3 NADP(+) | cytoplasm | - | ERG11 [A0A3F2Y1L7_DEKBR] and NCP1 [A0A3F2Y7Q2_DEKBR] | -
C-14 sterol reductase | 4,4-dimethyl-5alpha-cholesta-8,14,24-trien-3beta-ol + H+ + NADPH → 14-demethyllanosterol + NADP(+) | cytoplasm | 1.3.1.70 | ERG24 [Dekkera_bruxellensis@Seq_2940] | -
C-4 sterol methyl oxidase (4,4-dimethylzymosterol) | 14-demethyllanosterol + 3 H+ + 3 NADPH + 3 oxygen → 4beta-methylzymosterol-4alpha-carboxylic acid + 4 H2O + 3 NADP(+) | cytoplasm | 1.14.13.72 | ERG25 [A0A3F2Y1N5_DEKBR] | -
C-3 sterol dehydrogenase (4-methylzymosterol) | 4beta-methylzymosterol-4alpha-carboxylic acid + NAD → 3-dehydro-4-methylzymosterol + CO2 + H+ + NADH | cytoplasm | 1.1.1.170 | ERG26 [Dekkera_bruxellensis@Seq_2680] | -
C-3 sterol keto reductase (4-methylzymosterol) | 3-dehydro-4-methylzymosterol + H+ + NADPH → 4alpha-methylzymosterol + NADP(+) | cytoplasm | 1.1.1.270 | ERG27 [A0A3F2YA36_DEKBR] | -
C-4 methyl sterol oxidase | 4alpha-methylzymosterol + H+ + NADPH + oxygen → H2O + NADP(+) + zymosterol intermediate 1a | cytoplasm | 1.14.13.72 | ERG25 [A0A3F2Y1N5_DEKBR] | -
C-4 methyl sterol oxidase | H+ + NADPH + oxygen + zymosterol intermediate 1a → 2 H2O + NADP(+) + zymosterol intermediate 1b | cytoplasm | 1.14.13.72 | ERG25 [A0A3F2Y1N5_DEKBR] | -
C-4 methyl sterol oxidase | H+ + NADPH + oxygen + zymosterol intermediate 1b → H2O + NADP(+) + zymosterol intermediate 1c | cytoplasm | 1.14.13.72 | ERG25 [A0A3F2Y1N5_DEKBR] | -
nucleoside diphosphate kinase (No1) | ATP + dADP + 1.3323e-07 prot_A0A3F2Y6K5 → ADP + dATP | cytoplasm | - | YNK1 [A0A3F2Y6K5_DEKBR] | -
nucleoside diphosphate kinase (No1) | ATP + dCDP + 1.3323e-07 prot_A0A3F2Y6K5 → ADP + dCTP | cytoplasm | - | YNK1 [A0A3F2Y6K5_DEKBR] | -
nucleoside diphosphate kinase (No1) | ATP + dGDP + 1.3323e-07 prot_A0A3F2Y6K5 → ADP + dGTP | cytoplasm | - | YNK1 [A0A3F2Y6K5_DEKBR] | -
nucleoside diphosphate kinase (No1) | ATP + dTDP + 1.3323e-07 prot_A0A3F2Y6K5 → ADP + dTTP | cytoplasm | - | YNK1 [A0A3F2Y6K5_DEKBR] | -
nucleoside diphosphate kinase (No1) | ATP + GDP + 1.3323e-07 prot_A0A3F2Y6K5 → ADP + GTP | cytoplasm | - | YNK1 [A0A3F2Y6K5_DEKBR] | -
nucleoside diphosphate kinase (No1) | ATP + IDP + 1.3323e-07 prot_A0A3F2Y6K5 → ADP + ITP | cytoplasm | - | YNK1 [A0A3F2Y6K5_DEKBR] | -
nucleoside-diphosphate kinase (ATP:UDP) (No1) | ATP + UDP + 1.3323e-07 prot_A0A3F2Y6K5 → ADP + UTP | cytoplasm | - | YNK1 [A0A3F2Y6K5_DEKBR] | -
proline oxidase (NAD) (No1) | FAD [mitochondrion] + L-proline [mitochondrion] + 8.2919e-06 prot_A0A3F2Y223 [cytoplasm] → 1-pyrroline-5-carboxylate [mitochondrion] + FADH2 [mitochondrion] | several | - | PUT1 [A0A3F2Y223_DEKBR] | -
pyruvate dehydrogenase (No1) | CoA [mitochondrion] + NAD [mitochondrion] + pyruvate [mitochondrion] + 5.7156e-07 prot_A0A3F2Y993 [cytoplasm] + 5.7156e-07 prot_A0A3F2XY33 [cytoplasm] + 5.7156e-07 prot_A0A3F2Y1T9 [cytoplasm] + 5.7156e-07 prot_A0A3F2Y5M0 [cytoplasm] + 5.7156e-07 prot_A0A3F2YAC7 [cytoplasm] → acetyl-CoA [mitochondrion] + CO2 [mitochondrion] + NADH [mitochondrion] | several | - | PDB1 [A0A3F2Y5M0_DEKBR] and PDA1 [A0A3F2YAC7_DEKBR] and LPD1 [A0A3F2Y993_DEKBR] and PDX1 [A0A3F2XY33_DEKBR] and LAT1 [A0A3F2Y1T9_DEKBR] | -
sulfate adenylyltransferase (No1) | ATP + H+ + sulphate + 7.716e-06 prot_A0A3F2Y0G5 → 5'-adenylyl sulfate + diphosphate | cytoplasm | - | MET3 [A0A3F2Y0G5_DEKBR] | -
adenylate kinase (GTP) (reversible) (No1) | ADP [mitochondrion] + GDP [mitochondrion] + 2.3742e-06 prot_A0A3F2Y334 [cytoplasm] → AMP [mitochondrion] + GTP [mitochondrion] | several | - | ADK2 [A0A3F2Y334_DEKBR] | -
glycine hydroxymethyltransferase | L-serine + THF → 5,10-methylenetetrahydrofolate + H2O + L-glycine | mitochondrion | 2.1.2.1 | SHM1 [Dekkera_bruxellensis@Seq_3088] | -
glycine hydroxymethyltransferase (reversible) | 5,10-methylenetetrahydrofolate + H2O + L-glycine → L-serine + THF | mitochondrion | 2.1.2.1 | SHM1 [Dekkera_bruxellensis@Seq_3088] | -
CAAX farnesyltransferase (No1) | 4-hydroxybenzoate + nonaprenyl diphosphate + 2.7778e-06 prot_A0A3F2XWY7 + 2.7778e-06 prot_A0A3F2Y7N4 → diphosphate + 2 H+ + nonaprenyl 4-hydroxybenzoate | cytoplasm | - | RAM1 [A0A3F2XWY7_DEKBR] and RAM2 [A0A3F2Y7N4_DEKBR] | -
CAAX farnesyltransferase (reversible) (No1) | diphosphate + 2 H+ + nonaprenyl 4-hydroxybenzoate + 2.7778e-06 prot_A0A3F2XWY7 + 2.7778e-06 prot_A0A3F2Y7N4 → 4-hydroxybenzoate + nonaprenyl diphosphate | cytoplasm | - | RAM1 [A0A3F2XWY7_DEKBR] and RAM2 [A0A3F2Y7N4_DEKBR] | -
itaconate-CoA ligase (ADP-forming) (No1) | ATP [mitochondrion] + CoA [mitochondrion] + itaconate [mitochondrion] + 4.7241e-06 prot_A0A3F2Y5A0 [cytoplasm] + 4.7241e-06 prot_A0A3F2Y948 [cytoplasm] → ADP [mitochondrion] + itaconyl-CoA [mitochondrion] + phosphate [mitochondrion] | several | - | LSC2 [A0A3F2Y948_DEKBR] and LSC1 [A0A3F2Y5A0_DEKBR] | -
itaconate-CoA ligase (ADP-forming) (reversible) (No1) | ADP [mitochondrion] + itaconyl-CoA [mitochondrion] + phosphate [mitochondrion] + 1.2626e-05 prot_A0A3F2Y5A0 [cytoplasm] + 1.2626e-05 prot_A0A3F2Y948 [cytoplasm] → ATP [mitochondrion] + CoA [mitochondrion] + itaconate [mitochondrion] | several | - | LSC2 [A0A3F2Y948_DEKBR] and LSC1 [A0A3F2Y5A0_DEKBR] | -
nucleoside diphosphate kinase (No1) | ATP + dIDP + 1.3323e-07 prot_A0A3F2Y6K5 → ADP + dITP | cytoplasm | - | YNK1 [A0A3F2Y6K5_DEKBR] | -
nucleoside diphosphate kinase (reversible) (No1) | ADP + dITP + 1.3323e-07 prot_A0A3F2Y6K5 → ATP + dIDP | cytoplasm | - | YNK1 [A0A3F2Y6K5_DEKBR] | -
nucleoside diphosphate kinase (No1) | ATP + dUDP + 1.3323e-07 prot_A0A3F2Y6K5 → ADP + dUTP | cytoplasm | - | YNK1 [A0A3F2Y6K5_DEKBR] | -
nucleoside diphosphate kinase (reversible) (No1) | ADP + dUTP + 1.3323e-07 prot_A0A3F2Y6K5 → ATP + dUDP | cytoplasm | - | YNK1 [A0A3F2Y6K5_DEKBR] | -